Carbohydrate-active enzymes of one genome, by CAZy family (locus or protein name [GenBank protein]).
Glycoside Hydrolases (GH) in 35 proteins; GlycosylTransferases (GT) in 42 proteins; Polysaccharide Lyases (PL) in 2 proteins; Carbohydrate Esterases (CE) in 4 proteins; Carbohydrate-Binding Modules (CBM) in 8 proteins

GH3
  QDY63_20620 (NagZ) [WJM89759.1]
  QDY63_07815 (BglX) [WJM92794.1]
GH13
  QDY63_06735 (TreC) [WJM92589.1]
  QDY63_15985 [WJM88893.1]
  QDY63_15950 [WJM88887.1]
  QDY63_15955 (TreS) [WJM88888.1]
GH17
  QDY63_09445 [WJM93098.1]
GH17+GT2
  QDY63_07155 [WJM92671.1]
GH19
  QDY63_23330 [WJM94230.1]
  QDY63_11110 [WJM93394.1]
  QDY63_11425 [WJM93454.1]
GH23
  QDY63_21035 [WJM89837.1]
  QDY63_06755 (MltF) [WJM92593.1]
  QDY63_20690 [WJM89772.1]
  QDY63_14770 [WJM94077.1]
  QDY63_19770 [WJM89600.1]
GH23+CBM50+CBM50
  QDY63_16615 [WJM89011.1]
GH24
  QDY63_14825 [WJM88674.1]
  QDY63_27230 [WJM90989.1]
GH39
  QDY63_19065 [WJM89469.1]
GH73
  QDY63_08980 (FlgJ) [WJM93009.1]
GH77
  QDY63_15990 (MalQ) [WJM88894.1]
GH102
  QDY63_27910 [WJM91120.1]
GH103
  QDY63_25870 [WJM90742.1]
  QDY63_25905 (MltB) [WJM90748.1]
GH186
  QDY63_06960 [WJM92632.1]
  QDY63_03195 [WJM91941.1]
GHnc
  QDY63_12510 [WJM93656.1]
  QDY63_02465 [WJM91808.1]
  QDY63_21535 (MltG) [WJM89935.1]
  QDY63_25900 [WJM90747.1]
GT2
  QDY63_05035 [WJM92283.1]
  QDY63_02170 (PgaC) [WJM91750.1]
  QDY63_03200 (MdoH) [WJM91942.1]
  QDY63_05040 [WJM92284.1]
  QDY63_19885 [WJM89622.1]
  QDY63_03700 [WJM92036.1]
  QDY63_19895 [WJM89624.1]
  QDY63_03505 [WJM91998.1]
  QDY63_24170 (Alg8) [WJM90425.1]
  QDY63_15470 [WJM94176.1]
  QDY63_19880 [WJM89621.1]
  QDY63_11420 [WJM93453.1]
  QDY63_19045 [WJM89465.1]
  QDY63_05045 [WJM92285.1]
  QDY63_16085 (ArnC) [WJM88912.1]
GT4
  QDY63_19070 [WJM89470.1]
  QDY63_05940 [WJM92445.1]
  QDY63_03655 [WJM92028.1]
  QDY63_20785 [WJM89789.1]
  QDY63_19075 [WJM89471.1]
  QDY63_19060 [WJM89468.1]
  QDY63_20780 [WJM89788.1]
  QDY63_20750 [WJM89782.1]
GT5
  QDY63_16000 (GlgA) [WJM88896.1]
GT9
  QDY63_03650 (WaaC) [WJM92027.1]
  QDY63_03645 (WaaF) [WJM92026.1]
GT19
  QDY63_07280 (LpxB) [WJM94112.1]
GT28
  QDY63_24370 (MurG) [WJM90465.1]
GT30
  QDY63_03755 (WaaA) [WJM92047.1]
GT35
  QDY63_03055 [WJM91916.1]
GT51
  QDY63_04475 (PbpC) [WJM92180.1]
  QDY63_03360 [WJM91974.1]
  QDY63_28215 (MtgA) [WJM91178.1]
  QDY63_05360 (MrcB) [WJM92344.1]
GT83
  QDY63_16070 (ArnT) [WJM88909.1]
GT104
  QDY63_19655 (EarP) [WJM89577.1]
GT119
  QDY63_25910 (RodA) [WJM94252.1]
  QDY63_24375 (FtsW) [WJM94236.1]
GT121
  QDY63_25215 [WJM90625.1]
GTnc
  QDY63_15870 [WJM88871.1]
  QDY63_14295 [WJM93985.1]
PL5
  QDY63_24200 [WJM90431.1]
PL7
  QDY63_27840 [WJM91106.1]
CE4
  QDY63_20300 (PuuE) [WJM89697.1]
CE4+GH153
  QDY63_02165 (PgaB) [WJM91749.1]
CE9
  QDY63_06790 (NagA) [WJM92599.1]
CE11
  QDY63_24340 (LpxC) [WJM90459.1]
CBM20
  QDY63_18350 (fragment) [WJM89331.1]
CBM48+GH13
  QDY63_15960 (GlgB) [WJM88889.1]
  QDY63_15975 (GlgX) [WJM88891.1]
  QDY63_15995 (TreZ) [WJM88895.1]
CBM50
  QDY63_03910 [WJM94098.1]
  QDY63_07365 [WJM92709.1]
  QDY63_02660 (LysM) [WJM91842.1]

The entry described above is Pseudomonas brenneri K5-sn1400.